Organism: Polaribacter reichenbachii. Proteins placed by automatic annotation (unreviewed entries).

Sub-pathway: L-homocysteine from O-succinyl-L-homoserine
Step 1 of 1. Genes: metZ (LPB301_00755, A0A1B8U7I9)
  O-succinyl-L-homoserine + hydrogen sulfide = L-homocysteine + succinate [RHEA:27826]

Sub-pathway: L-homoserine from L-aspartate
Step 1 of 3: aspartate kinase (EC 2.7.2.4). Genes: LPB301_02585 (A0A1B8U5V5)
  L-aspartate + ATP = 4-phospho-L-aspartate + ADP [RHEA:23776]
Step 1 of 3: aspartate kinase (EC 2.7.2.4); homoserine dehydrogenase (EC 1.1.1.3). Genes: LPB301_02375 (A0A1B8U6L2), LPB301_00760 (A0A1B8U7Q2)
  L-aspartate + ATP = 4-phospho-L-aspartate + ADP [RHEA:23776]
  L-homoserine + NAD(+) = L-aspartate 4-semialdehyde + NADH + H(+) [RHEA:15757]
  L-homoserine + NADP(+) = L-aspartate 4-semialdehyde + NADPH + H(+) [RHEA:15761]
Step 2 of 3: aspartate-semialdehyde dehydrogenase (EC 1.2.1.11). Genes: asd (LPB301_12380, A0A1B8TVL0)
  L-aspartate 4-semialdehyde + phosphate + NADP(+) = 4-phospho-L-aspartate + NADPH + H(+) [RHEA:24284]

Sub-pathway: L-methionine from L-homocysteine (MetH route)
Step 1 of 1: methionine synthase (EC 2.1.1.13). Genes: LPB301_00670 (A0A1B8U7K9)
  (6S)-5-methyl-5,6,7,8-tetrahydrofolate + L-homocysteine = (6S)-5,6,7,8-tetrahydrofolate + L-methionine [RHEA:11172]

Pathway: L-methionine biosynthesis via de novo pathway (amino-acid biosynthesis) in Polaribacter reichenbachii.
